Heme biosynthesis in Roseiflexus RS-1

Genome GCF_000016665.1 (Chloroflexota); 11 of 14 orthologous groups present.

- GlnS, Glutamyl-tRNA synthetase (COG0008; EC 6.1.1.17): ROSERS_RS08780 (WP_011956432.1, 506 aa)
  tRNA(Glu) + L-glutamate + ATP = L-glutamyl-tRNA(Glu) + AMP + diphosphate
- HemA, Glutamyl-tRNA reductase (COG0373; EC 1.2.1.70): ROSERS_RS09040 (WP_011956483.1, 425 aa)
  (S)-4-amino-5-oxopentanoate + tRNA(Glu) + NADP(+) = L-glutamyl-tRNA(Glu) + NADPH + H(+)
- HemL, Glutamate-1-semialdehyde aminotransferase (COG0001; EC 5.4.3.8): ROSERS_RS09075 (WP_011956490.1, 427 aa), ROSERS_RS13455 (WP_011957328.1, 455 aa)
  (S)-4-amino-5-oxopentanoate = 5-aminolevulinate
- HemB, Delta-aminolevulinic acid dehydratase (porphobilinogen synthase) (COG0113; EC 4.2.1.24): ROSERS_RS09070 (WP_011956489.1, 327 aa)
  2 5-aminolevulinate = porphobilinogen + 2 H2O + H(+)
- HemC, Porphobilinogen deaminase (COG0181; EC 2.5.1.61): ROSERS_RS09060 (WP_011956487.1, 303 aa)
  4 porphobilinogen + H2O = hydroxymethylbilane + 4 NH4(+)
- HemD, Uroporphyrinogen-III synthase (COG1587; EC 4.2.1.75): ROSERS_RS09065 (WP_011956488.1, 260 aa)
  hydroxymethylbilane = uroporphyrinogen III + H2O
- HemE, Uroporphyrinogen-III decarboxylase (COG0407; EC 4.1.1.37): ROSERS_RS04495 (WP_041333019.1, 330 aa), ROSERS_RS09050 (WP_011956485.1, 348 aa)
  uroporphyrinogen III + 4 H(+) = coproporphyrinogen III + 4 CO2
- HemN, Coproporphyrinogen III oxidase, SAM-dependent (COG0635; EC 1.3.98.3): ROSERS_RS19960 (WP_011958568.1, 406 aa)
  coproporphyrinogen III + 2 S-adenosyl-L-methionine = protoporphyrinogen IX + 2 5'-deoxyadenosine + 2 L-methionine + 2 CO2
- HemY, Protoporphyrinogen IX oxidase (COG1232; EC 1.3.3.4): ROSERS_RS00435 (WP_011954889.1, 448 aa), ROSERS_RS05835 (WP_011955893.1, 450 aa), ROSERS_RS09030 (WP_011956481.1, 488 aa)
  protoporphyrinogen IX + 3 O2 = protoporphyrin IX + 3 H2O2
- HemH, Protoheme ferro-lyase (ferrochelatase) (COG0276; EC 4.99.1.1): ROSERS_RS09055 (WP_011956486.1, 313 aa), ROSERS_RS20950 (WP_011958748.1, 314 aa)
- CysG2, Siroheme synthase (precorrin-2 oxidase/ferrochelatase domain) (COG1648; EC 1.3.1.76): ROSERS_RS02940 (WP_011955350.1, 800 aa)
  precorrin-2 + NAD(+) = sirohydrochlorin + NADH + 2 H(+)
Not found in this genome: HemF (COG0408), FldA (COG0716), HemJ (COG1981)
